# Valine, leucine and isoleucine biosynthesis - Bordetella petrii
KEGG pathway bpt00290
Organism: Bordetella petrii (Prokaryotes > Bacteria > Betaproteobacteria > Bordetella)
The steps and any description are KEGG's general ones. This genome's genes are matched to them by orthology.
Class: Metabolism > Amino acid metabolism

[Valine/isoleucine biosynthesis, pyruvate => valine / 2-oxobutanoate => isoleucine (module M00019, complete in this genome)]
Step 1: Pyruvate => (S)-2-Acetolactate. (S)-2-Acetolactate + CO2 <=> 2 Pyruvate (R00226, EC 2.2.1.6). Catalysed by acetolactate synthase I/II/III large subunit: ilvG1 (Bpet0027), ilvG2 (Bpet1604), ilvG3 (Bpet2341), Bpet3303, ilvG5 (Bpet3565), Bpet3586, ilvG6 (Bpet3805); acetolactate synthase I/III small subunit: ilvH (Bpet1605).
Step 2: (S)-2-Acetolactate <=> 3-Hydroxy-3-methyl-2-oxobutanoic acid (R05071, EC 1.1.1.86). Catalysed by ketol-acid reductoisomerase: ilvC (Bpet1606).
Step 3: 3-Hydroxy-3-methyl-2-oxobutanoic acid <=> (R)-2,3-Dihydroxy-3-methylbutanoate. (R)-2,3-Dihydroxy-3-methylbutanoate + NADP+ <=> 3-Hydroxy-3-methyl-2-oxobutanoic acid + NADPH + H+ (R04440, EC 1.1.1.86). Catalysed by ketol-acid reductoisomerase: ilvC.
Alternative to steps 2-3: (S)-2-Acetolactate => (R)-2,3-Dihydroxy-3-methylbutanoate. (R)-2,3-Dihydroxy-3-methylbutanoate + NADP+ <=> (S)-2-Acetolactate + NADPH + H+ (R04439, EC 1.1.1.86). Catalysed by ketol-acid reductoisomerase: ilvC.
Step 4: (R)-2,3-Dihydroxy-3-methylbutanoate => 3-Methyl-2-oxobutanoic acid. (R)-2,3-Dihydroxy-3-methylbutanoate <=> 3-Methyl-2-oxobutanoic acid + H2O (R04441, EC 4.2.1.9). Catalysed by dihydroxy-acid dehydratase: ilvD2 (Bpet0676), ilvD6 (Bpet4518), ilvD7 (Bpet4868).
Step 5: 3-Methyl-2-oxobutanoic acid => L-Valine. L-Valine + 2-Oxoglutarate <=> 3-Methyl-2-oxobutanoic acid + L-Glutamate (R01214, EC 2.6.1.42). Catalysed by branched-chain amino acid aminotransferase: ilvE (Bpet0921), Bpet1718.
Step 6: New starting compound: 2-Oxobutanoate => (S)-2-Aceto-2-hydroxybutanoate. Pyruvate + 2-Oxobutanoate <=> (S)-2-Aceto-2-hydroxybutanoate + CO2 (R08648, EC 2.2.1.6). Catalysed by acetolactate synthase I/II/III large subunit: ilvG1, ilvG2, ilvG3, Bpet3303, ilvG5, Bpet3586, ilvG6; acetolactate synthase I/III small subunit: ilvH.
Step 7: (S)-2-Aceto-2-hydroxybutanoate <=> (R)-3-Hydroxy-3-methyl-2-oxopentanoate (R05069, EC 1.1.1.86). Catalysed by ketol-acid reductoisomerase: ilvC.
Step 8: (R)-3-Hydroxy-3-methyl-2-oxopentanoate <=> (R)-2,3-Dihydroxy-3-methylpentanoate. (R)-2,3-Dihydroxy-3-methylpentanoate + NADP+ <=> (R)-3-Hydroxy-3-methyl-2-oxopentanoate + NADPH + H+ (R05068, EC 1.1.1.86). Catalysed by ketol-acid reductoisomerase: ilvC.
Step 9: (R)-2,3-Dihydroxy-3-methylpentanoate => (S)-3-Methyl-2-oxopentanoic acid. (R)-2,3-Dihydroxy-3-methylpentanoate <=> (S)-3-Methyl-2-oxopentanoic acid + H2O (R05070, EC 4.2.1.9). Catalysed by dihydroxy-acid dehydratase: ilvD2, ilvD6, ilvD7.
Step 10: (S)-3-Methyl-2-oxopentanoic acid => L-Isoleucine. L-Isoleucine + 2-Oxoglutarate <=> (S)-3-Methyl-2-oxopentanoic acid + L-Glutamate (R02199, EC 2.6.1.42). Catalysed by branched-chain amino acid aminotransferase: ilvE, Bpet1718.

[Leucine biosynthesis, 2-oxoisovalerate => 2-oxoisocaproate (module M00432, complete in this genome)]
Step 1: 3-Methyl-2-oxobutanoic acid + Acetyl-CoA => alpha-Isopropylmalate. alpha-Isopropylmalate + CoA <=> Acetyl-CoA + 3-Methyl-2-oxobutanoic acid + H2O (R01213, EC 2.3.3.13). Catalysed by 2-isopropylmalate synthase: leuA (Bpet0083).
Step 2: alpha-Isopropylmalate <=> (2R,3S)-3-Isopropylmalate. alpha-Isopropylmalate <=> 2-Isopropylmaleate + H2O (R03968, EC 4.2.1.33). Catalysed by 3-isopropylmalate/(R)-2-methylmalate dehydratase large subunit: leuC1 (Bpet1665), leuC2 (Bpet3037), leuC3 (Bpet4774); 3-isopropylmalate/(R)-2-methylmalate dehydratase small subunit: Bpet1666, leuD1 (Bpet3036), leuD2 (Bpet4773). Then: (2R,3S)-3-Isopropylmalate <=> 2-Isopropylmaleate + H2O (R04001, EC 4.2.1.33). Catalysed by 3-isopropylmalate/(R)-2-methylmalate dehydratase large subunit: leuC1, leuC2, leuC3; 3-isopropylmalate/(R)-2-methylmalate dehydratase small subunit: Bpet1666, leuD1, leuD2.
Step 3: (2R,3S)-3-Isopropylmalate => 4-Methyl-2-oxopentanoate. (2R,3S)-3-Isopropylmalate + NAD+ <=> (2S)-2-Isopropyl-3-oxosuccinate + NADH + H+ (R04426, EC 1.1.1.85). Catalysed by 3-isopropylmalate dehydrogenase: leuB (Bpet3035). Then: 4-Methyl-2-oxopentanoate + CO2 <=> (2S)-2-Isopropyl-3-oxosuccinate (R01652). Non-enzymatic.

[Isoleucine biosynthesis, pyruvate => 2-oxobutanoate (module M00535, partly present)]
Step 1: Pyruvate => (R)-2-Methylmalate. Reaction R07399. No gene is listed for this step.
Step 2: (R)-2-Methylmalate => 2-Methylmaleate. (R)-2-Methylmalate <=> 2-Methylmaleate + H2O (R03896, EC 4.2.1.35). Catalysed by 3-isopropylmalate/(R)-2-methylmalate dehydratase large subunit: leuC1, leuC2, leuC3; 3-isopropylmalate/(R)-2-methylmalate dehydratase small subunit: Bpet1666, leuD1, leuD2.
Step 3: 2-Methylmaleate => D-erythro-3-Methylmalate. 2-Methylmaleate + H2O <=> D-erythro-3-Methylmalate (R03898, EC 4.2.1.35). Catalysed by 3-isopropylmalate/(R)-2-methylmalate dehydratase large subunit: leuC1, leuC2, leuC3; 3-isopropylmalate/(R)-2-methylmalate dehydratase small subunit: Bpet1666, leuD1, leuD2.
Step 4: D-erythro-3-Methylmalate => 2-Oxobutanoate. 2-Oxobutanoate + CO2 + NADH + H+ <=> D-erythro-3-Methylmalate + NAD+ (R00994, EC 1.1.1.85). Catalysed by 3-isopropylmalate dehydrogenase: leuB.

[Further reactions]
L-Threonine => 2-Oxobutanoate. L-Threonine <=> 2-Oxobutanoate + Ammonia (R00996, EC 4.3.1.19). Catalysed by threonine dehydratase: ilvA (Bpet0465), tdcB (Bpet1612), Bpet4886.
L-Leucine <=> 4-Methyl-2-oxopentanoate. L-Leucine + 2-Oxoglutarate <=> 4-Methyl-2-oxopentanoate + L-Glutamate (R01090, EC 2.6.1.42). Catalysed by branched-chain amino acid aminotransferase: ilvE, Bpet1718.

[Modules complete in this genome]
Valine/isoleucine biosynthesis, pyruvate => valine / 2-oxobutanoate => isoleucine (M00019)
Isoleucine biosynthesis, threonine => 2-oxobutanoate => isoleucine (M00570)
Leucine biosynthesis, 2-oxoisovalerate => 2-oxoisocaproate (M00432)
